A KEGG organism pathway
Organism: Arachnia rubra (Prokaryotes > Bacteria > Actinomycetota > Arachnia)
The steps and any description are KEGG's general ones. This genome's genes are matched to them by orthology.

Reaction sequence 1
(1) Pantothenate => D-4'-Phosphopantothenate. ATP + Pantothenate <=> ADP + D-4'-Phosphopantothenate (R03018, EC 2.7.1.33). Catalysed by type I pantothenate kinase: J5A65_04820.
(2) D-4'-Phosphopantothenate => (R)-4'-Phosphopantothenoyl-L-cysteine. CTP + D-4'-Phosphopantothenate + L-Cysteine <=> CMP + Diphosphate + (R)-4'-Phosphopantothenoyl-L-cysteine (R04231, EC 6.3.2.5). Catalysed by phosphopantothenoylcysteine decarboxylase / phosphopantothenate---cysteine ligase: coaBC (J5A65_03805).
(3) (R)-4'-Phosphopantothenoyl-L-cysteine => Pantetheine 4'-phosphate. (R)-4'-Phosphopantothenoyl-L-cysteine <=> Pantetheine 4'-phosphate + CO2 (R03269, EC 4.1.1.36). Catalysed by phosphopantothenoylcysteine decarboxylase / phosphopantothenate---cysteine ligase: coaBC.
(4) Pantetheine 4'-phosphate <=> Dephospho-CoA. ATP + Pantetheine 4'-phosphate <=> Diphosphate + Dephospho-CoA (R03035, EC 2.7.7.3). Catalysed by pantetheine-phosphate adenylyltransferase: coaD (J5A65_08915).
(5) Dephospho-CoA => CoA. ATP + Dephospho-CoA <=> ADP + CoA (R00130, EC 2.7.1.24). Catalysed by dephospho-CoA kinase: J5A65_06200.

Further reactions
L-Valine <=> 3-Methyl-2-oxobutanoic acid. L-Valine + 2-Oxoglutarate <=> 3-Methyl-2-oxobutanoic acid + L-Glutamate (R01214, EC 2.6.1.42). Catalysed by branched-chain amino acid aminotransferase: J5A65_05205, J5A65_14555.
CoA + Apo-[acyl-carrier protein] => Acyl-carrier protein + Adenosine 3',5'-bisphosphate. CoA + Apo-[acyl-carrier protein] <=> Adenosine 3',5'-bisphosphate + Acyl-carrier protein (R01625, EC 2.7.8.7, 2.7.8.-). Catalysed by holo-[acyl-carrier protein] synthase: J5A65_04840; 4'-phosphopantetheinyl transferase: J5A65_12125, J5A65_13360.
Pyruvate => (S)-2-Acetolactate. (S)-2-Acetolactate + CO2 <=> 2 Pyruvate (R00226, EC 2.2.1.6). Catalysed by acetolactate synthase I/II/III large subunit: J5A65_08730; acetolactate synthase I/III small subunit: ilvN (J5A65_08725).
(S)-2-Acetolactate => (R)-2,3-Dihydroxy-3-methylbutanoate. (R)-2,3-Dihydroxy-3-methylbutanoate + NADP+ <=> (S)-2-Acetolactate + NADPH + H+ (R04439, EC 1.1.1.86). Catalysed by ketol-acid reductoisomerase: ilvC (J5A65_08720).
(R)-2,3-Dihydroxy-3-methylbutanoate => 3-Methyl-2-oxobutanoic acid. (R)-2,3-Dihydroxy-3-methylbutanoate <=> 3-Methyl-2-oxobutanoic acid + H2O (R04441, EC 4.2.1.9). Catalysed by dihydroxy-acid dehydratase: ilvD (J5A65_05925).
Pantetheine => Pantetheine 4'-phosphate. ATP + Pantetheine <=> ADP + Pantetheine 4'-phosphate (R02971, EC 2.7.1.33). Catalysed by type I pantothenate kinase: J5A65_04820.
N-((R)-Pantothenoyl)-L-cysteine => (R)-4'-Phosphopantothenoyl-L-cysteine. ATP + N-((R)-Pantothenoyl)-L-cysteine <=> ADP + (R)-4'-Phosphopantothenoyl-L-cysteine (R04391, EC 2.7.1.33). Catalysed by type I pantothenate kinase: J5A65_04820.

This pathway is Pantothenate and CoA biosynthesis - Arachnia rubra.
KEGG pathway arub00770
Class: Metabolism > Metabolism of cofactors and vitamins

Modules complete in this genome
Valine/isoleucine biosynthesis, pyruvate => valine / 2-oxobutanoate => isoleucine (M00019)
Coenzyme A biosynthesis, pantothenate => CoA (M00120)
